External stimuli response > symbiont > symbiosis signalling pathway > CCaMK-IPD3 kinase complex > component CCaMK
Zoysia japonica ssp. nagirizaki, MapMan bin assignment (PLAZA 5.0)

Identifier: 26.10.1.5.1
Parent bin: External stimuli response > symbiont > symbiosis signalling pathway > CCaMK-IPD3 kinase complex

Genes assigned to this bin (1):
- Zjn_sc00027.1.g06310.1.am.mkhc
